Gut microbiome atlas model msp_0940: Phenylalanine, tyrosine and tryptophan biosynthesis
Organism: unclassified Eggerthella (metagenomic species pangenome msp_0940)
18 reactions.
The model file names no subsystems; reactions are grouped by the subsystem or pathway that their identifiers have in BiGG, VMH, KEGG or MetaCyc, so a group may be only a fragment of its pathway.

reaction | equation | compartment | EC | gene rule | PMID
L-Serine hydro-lyase (adding indoleglycerol-phosphate) | L-Serine + indol => H2O + L-Tryptophan | cytosol | 4.2.1.20 | - | -
L-Arogenate hydro-lyase (decarboxylating) | H+ + Pretyrosine => H2O + CO2 + L-Phenylalanine | cytosol | 4.2.1.51, 4.2.1.91 | - | -
Phosphoenolpyruvate:D-erythrose-4-phosphate | H2O + Phosphoenolpyruvate + D-Erythrose4-phosphate => Phosphate + H+ + DAHP | cytosol | 2.5.1.54, 4.1.2.15 | - | -
2-Dehydro-3-deoxy-D-arabino-heptonate 7-phosphate phosphate-lyase | DAHP => Phosphate + H+ + 5-Dehydroquinate | cytosol | 4.2.3.4, 4.6.1.3 | - | -
3-Dehydroquinate hydro-lyase | 5-Dehydroquinate => H2O + 3-Dehydroshikimate | cytosol | 4.2.1.10 | - | -
Shikimate:NADP+ 5-oxidoreductase | NADP + Shikimate <=> NADPH + H+ + 3-Dehydroshikimate | cytosol | 1.1.1.25, 1.1.1.282 | - | -
(1S,2R)-1-C-(indol-3-yl)glycerol 3-phosphate | Glyceraldehyde3-phosphate + indol => Indoleglycerol phosphate | cytosol | 4.1.2.8, 4.2.1.20 | - | -
ATP:shikimate 3-phosphotransferase | ATP + Shikimate => ADP + 3-phosphoshikimate | cytosol | 2.7.1.71 | - | -
Phosphoenolpyruvate:3-phosphoshikimate | Phosphoenolpyruvate + 3-phosphoshikimate <=> Phosphate + H+ + 5-O--1-Carboxyvinyl-3-phosphoshikimate | cytosol | 2.5.1.19 | - | -
5-O-(1-Carboxyvinyl)-3-phosphoshikimate phosphate-lyase | 5-O--1-Carboxyvinyl-3-phosphoshikimate => Phosphate + H+ + Chorismate | cytosol | 4.2.3.5 | - | -
Chorismate pyruvate-lyase (amino-accepting) | NH3 + Chorismate => H2O + Pyruvate + H+ + Anthranilate | cytosol | 4.1.3.27 | - | -
N-(5-Phospho-D-ribosyl)anthranilate:pyrophosphate | Anthranilate + PRPP => PPi + N-5-phosphoribosyl-anthranilate | cytosol | 2.4.2.18 | - | -
N-(5-Phospho-beta-D-ribosyl)anthranilate ketol-isomerase | N-5-phosphoribosyl-anthranilate <=> 1-(2-carboxyphenylamino)-1-deoxyribulose 5-phosphate | cytosol | 5.3.1.24 | - | -
1-(2-Carboxyphenylamino)-1-deoxy-D-ribulose-5-phosphate | H+ + 1-(2-carboxyphenylamino)-1-deoxyribulose 5-phosphate => H2O + CO2 + Indoleglycerol phosphate | cytosol | 4.1.1.48 | - | -
Chorismate pyruvate-lyase (amino-accepting) | L-Glutamine + Chorismate => Pyruvate + L-Glutamate + H+ + Anthranilate | cytosol | 4.1.3.27 | - | -
Chorismate pyruvatemutase | Chorismate => Prephenate | cytosol | 5.4.99.5 | - | -
Prephenate hydro-lyase (decarboxylating) | H+ + Prephenate => H2O + CO2 + Phenylpyruvate | cytosol | 4.2.1.51, 4.2.1.91 | - | -
Prephenate:NAD+ oxidoreductase(decarboxylating) | NAD + Prephenate => NADH + CO2 + p-hydroxyphenylpyruvate | cytosol | 1.3.1.12, 1.3.1.43, 1.3.1.52 | - | -